# hsa-miR-1205
Organism: Homo sapiens
Evidence: text mining, prediction, high-throughput screens or automatic expansion of pathway diagrams; not curated as such by hand
Identifier: MIMAT0005869

Text-mined or predicted regulation:
1. Transcription factors without a cited paper, each regulates transcription of hsa-miR-1205: GATA1, GATA2, TAL1 [ENCODE]